One subsystem of EMBL GEMs Aminobacter aminovorans KCTC 2477, a genome-scale metabolic model of Aminobacter aminovorans KCTC 2477: 44 reactions and 45 genes.
The model file names no subsystems; reactions are grouped by the subsystem or pathway that their identifiers have in BiGG, VMH, KEGG or MetaCyc, so a group may be only a fragment of its pathway.

1. Calcium / sodium antiporter (1:1)
   Calcium [cytosol] + Sodium [periplasm] <=> Sodium [cytosol] + Calcium [periplasm]
   Genes: WP_067968746.1

2. Chloride transport out via proton antiport (2:1) (periplasm)
   H+ [cytosol] + 2 Chloride [periplasm] => 2 Chloride [cytosol] + H+ [periplasm]
   Genes: WP_067967682.1

3. Cuprous Oxidase (Cu+1), EC 1.16.3
   4 Cu+ + 4 H+ + O2 => 4 Cu2+ + 2 H2O  (periplasm)
   Genes: WP_067957405.1

4. Copper (Cu+2) ABC transporter (periplasm), EC 3.6.3.4
   ATP [cytosol] + Cu2+ [cytosol] + H2O [cytosol] => ADP [cytosol] + H+ [cytosol] + Phosphate [cytosol] + Cu2+ [periplasm]
   Genes: WP_067957418.1 or WP_067960799.1

5. FMNH2-dependent monooxygenase, EC 1.14.14.5
   Reduced FMN + Isethionic acid + O2 => FMN + Glycolaldehyde + H+ + H2O + Sulfite  (cytosol)
   Genes: WP_067956951.1 or WP_067969613.1 or WP_067969746.1

6. FMNH2-dependent monooxygenase (methanesulfonate), EC 1.14.14.5
   Reduced FMN + Methanesulfonate + O2 => Formaldehyde + FMN + H+ + H2O + Sulfite  (cytosol)
   Genes: WP_067956951.1 or WP_067969613.1 or WP_067969746.1

7. FMNH2-dependent monooxygenase (ethanesulfonate)
   Ethanesulfonate + Reduced FMN + O2 => Acetaldehyde + FMN + H+ + H2O + Sulfite  (cytosol)
   Genes: WP_067956951.1 or WP_067969613.1 or WP_067969746.1

8. FMNH2-dependent monooxygenase (butanesulfonate), EC 1.14.14.5
   Butanesulfonate + Reduced FMN + O2 => Butanal + FMN + H+ + H2O + Sulfite  (cytosol)
   Genes: WP_067969613.1 or WP_067969746.1

9. Fe-enterobactin transport via ABC system (periplasm), EC 3.6.3.34
   ATP [cytosol] + H2O [cytosol] + Fe-enterobactin [periplasm] => ADP [cytosol] + Fe-enterobactin [cytosol] + H+ [cytosol] + Phosphate [cytosol]

10. Fe-enterobactin reduction (Fe(III)-unloading)
   2 Fe-enterobactin + Reduced riboflavin => 2 Enterochelin + 2 Fe2+ + 2 H+ + Riboflavin  (cytosol)

11. Iron (Fe+2) transport out via proton antiport (periplasm)
   Fe2+ [cytosol] + H+ [periplasm] => H+ [cytosol] + Fe2+ [periplasm]
   Genes: WP_067959212.1

12. Iron (II) transport via ABC system (periplasm)
   ATP [cytosol] + H2O [cytosol] + Fe2+ [periplasm] => ADP [cytosol] + Fe2+ [cytosol] + H+ [cytosol] + Phosphate [cytosol]
   Genes: WP_067964606.1

13. Ferroxidase, EC 1.16.3.1
   4 Fe2+ + 4 H+ + O2 => 4 Fe3+ + 2 H2O  (periplasm)
   Genes: WP_067957405.1

14. Iron (III) transport via ABC system (periplasm to cytoplasm), EC 3.6.3.30
   ATP [cytosol] + H2O [cytosol] + Fe3+ [periplasm] => ADP [cytosol] + Fe3+ [cytosol] + H+ [cytosol] + Phosphate [cytosol]
   Genes: WP_067960018.1 and WP_067965188.1 and WP_083948689.1

15. Enterochelin transport (secretion periplasm)
   Enterochelin [periplasm] + H+ [periplasm] => H+ [cytosol] + Enterochelin [extracellular space]
   Genes: WP_067961589.1

16. Ferrioxamine Fe III reduction and offloading
   Reduced riboflavin + 2 Ferrioxamine-E-fe => 2 Fe2+ + 2 H+ + Riboflavin + 2 Ferrioxamine-E  (cytosol)

17. Mercury (Hg+2) ABC transporter (periplasm)
   ATP [cytosol] + H2O [cytosol] + Hg2+ [cytosol] => ADP [cytosol] + H+ [cytosol] + Phosphate [cytosol] + Hg2+ [periplasm]
   Genes: WP_067960799.1

18. Mercury (Hg+2) transport out via proton antiport (periplasm)
   Hg2+ [cytosol] + H+ [periplasm] => H+ [cytosol] + Hg2+ [periplasm]
   Genes: WP_067959212.1

19. Magnesium (+2) transport in via diffusion
   Magnesium [periplasm] => Magnesium [cytosol]
   Genes: WP_067959398.1

20. Magnesium (Mg+2) ABC transporter (ubtake, periplasm), EC 3.6.3.2
   ATP [cytosol] + H2O [cytosol] + Magnesium [periplasm] => ADP [cytosol] + H+ [cytosol] + Magnesium [cytosol] + Phosphate [cytosol]
   Genes: WP_067956109.1 or WP_067957750.1 or WP_083948873.1

21. Molybdate transport via ABC system (periplasm), EC 3.6.3.29
   ATP [cytosol] + H2O [cytosol] + Molybdate [periplasm] => ADP [cytosol] + H+ [cytosol] + Molybdate [cytosol] + Phosphate [cytosol]
   Genes: (WP_067960209.1 and WP_067960653.1 and WP_067960656.1) or (WP_067965290.1 and WP_067965292.1 and WP_067967062.1) or (WP_067960209.1 and WP_067960211.1 and WP_067960215.1 and WP_067960220.1) or (WP_067960209.1 and WP_067960220.1 and WP_067960653.1 and WP_067960656.1) or (WP_067960209.1 and WP_067960653.1 and WP_067960656.1 and WP_067960659.1) or (WP_067960220.1 and WP_067960650.1 and WP_067960653.1 and WP_067960656.1) or (WP_067960650.1 and WP_067960653.1 and WP_067960656.1 and WP_067960659.1)

22. Sodium transport out via proton antiport (cytoplasm to periplasm)
   Sodium [cytosol] + H+ [periplasm] => H+ [cytosol] + Sodium [periplasm]
   Genes: WP_067956491.1 or WP_067957175.1 or WP_067962075.1

23. Ammonia reversible transport (periplasm)
   Ammonium [periplasm] <=> Ammonium [cytosol]
   Genes: WP_067965948.1 (can also be spontaneous)

24. O2 transport via diffusion (periplasm)
   O2 [periplasm] <=> O2 [cytosol]
   Genes: none (spontaneous)

25. Salmochelin S4 Fe III transport via ABC system periplasm
   ATP [cytosol] + H2O [cytosol] + Salmochelin-S4-Fe-III [periplasm] => ADP [cytosol] + H+ [cytosol] + Phosphate [cytosol] + Salmochelin-S4-Fe-III [cytosol]

26. Salmochelin S4 Fe III reduction Fe III unloading
   Reduced riboflavin + 2 Salmochelin-S4-Fe-III => 2 Fe2+ + 2 H+ + Riboflavin + 2 Salmochelin-S4  (cytosol)

27. Salmochelin S4 transport secretion periplasm
   H+ [periplasm] + Salmochelin-S4 [periplasm] => H+ [cytosol] + Salmochelin-S4 [extracellular space]

28. Sulfate transport via ABC system (periplasm), EC 3.6.3.25
   ATP [cytosol] + H2O [cytosol] + Sulfate [periplasm] => ADP [cytosol] + H+ [cytosol] + Phosphate [cytosol] + Sulfate [cytosol]
   Genes: (WP_067960209.1 and WP_067960653.1 and WP_067960656.1) or (WP_067965290.1 and WP_067965292.1 and WP_067967062.1) or (WP_067960209.1 and WP_067960211.1 and WP_067960215.1 and WP_067960220.1) or (WP_067960209.1 and WP_067960220.1 and WP_067960653.1 and WP_067960656.1) or (WP_067960209.1 and WP_067960653.1 and WP_067960656.1 and WP_067960659.1) or (WP_067960220.1 and WP_067960650.1 and WP_067960653.1 and WP_067960656.1) or (WP_067960650.1 and WP_067960653.1 and WP_067960656.1 and WP_067960659.1)

29. Thiosulfate transport via ABC system (periplasm), EC 3.6.3.25
   ATP [cytosol] + H2O [cytosol] + Thiosulfate [periplasm] => ADP [cytosol] + H+ [cytosol] + Phosphate [cytosol] + Thiosulfate [cytosol]
   Genes: (WP_067960209.1 and WP_067960653.1 and WP_067960656.1) or (WP_067960209.1 and WP_067960211.1 and WP_067960215.1 and WP_067960220.1) or (WP_067960209.1 and WP_067960220.1 and WP_067960653.1 and WP_067960656.1) or (WP_067960209.1 and WP_067960653.1 and WP_067960656.1 and WP_067960659.1) or (WP_067960220.1 and WP_067960650.1 and WP_067960653.1 and WP_067960656.1) or (WP_067960650.1 and WP_067960653.1 and WP_067960656.1 and WP_067960659.1)

30. Zinc (Zn+2) ABC transporter, efflux (periplasm), EC 3.6.3.5
   ATP [cytosol] + H2O [cytosol] + Zinc [cytosol] => ADP [cytosol] + H+ [cytosol] + Phosphate [cytosol] + Zinc [periplasm]
   Genes: WP_067960799.1 or WP_067961413.1

31. Zinc (Zn+2) transport out via proton antiport (periplasm)
   Zinc [cytosol] + H+ [periplasm] => H+ [cytosol] + Zinc [periplasm]
   Genes: WP_067959212.1 or WP_067963946.1

32. Cadmium (Cd+2) ABC transporter (periplasm), EC 3.6.3.46
   ATP [cytosol] + Cadmium [cytosol] + H2O [cytosol] => ADP [cytosol] + H+ [cytosol] + Phosphate [cytosol] + Cadmium [periplasm]
   Genes: WP_067960799.1

33. Cadmium (+2) transport in via permease (no H+)
   Cadmium [periplasm] => Cadmium [cytosol]

34. Cadmium (Cd+2) transport out via proton antiport (periplasm)
   Cadmium [cytosol] + H+ [periplasm] => H+ [cytosol] + Cadmium [periplasm]
   Genes: WP_067959212.1 or WP_067963946.1

35. Cobalt (Co+2) ABC transporter (periplasm)
   ATP [cytosol] + Co2+ [cytosol] + H2O [cytosol] => ADP [cytosol] + H+ [cytosol] + Phosphate [cytosol] + Co2+ [periplasm]
   Genes: WP_067954682.1 or WP_067960799.1

36. Cobalt transport in via permease (no H+)
   Co2+ [periplasm] => Co2+ [cytosol]
   Genes: WP_067959398.1

37. Cobalt (Co+2) transport out via proton antiport (periplasm)
   Co2+ [cytosol] + H+ [periplasm] => H+ [cytosol] + Co2+ [periplasm]
   Genes: WP_067959212.1 or WP_067963946.1

38. Potassium transport in via proton symport (periplasm)
   H+ [periplasm] + Potassium [periplasm] => H+ [cytosol] + Potassium [cytosol]
   Genes: WP_067955894.1 or WP_067960590.1 or WP_067962310.1

39. Potassium transport out via proton antiport (periplasm)
   Potassium [cytosol] + H+ [periplasm] => H+ [cytosol] + Potassium [periplasm]
   Genes: WP_067954912.1 or WP_067956491.1 or WP_067961768.1 or WP_067962075.1

40. Manganese (Mn+2) transport out via proton antiport (periplasm)
   Mn2+ [cytosol] + H+ [periplasm] => H+ [cytosol] + Mn2+ [periplasm]
   Genes: WP_067959212.1 or WP_067963946.1

41. Manganese Mn2 transport via ABC system periplasm, EC 3.6.3.35
   ATP [cytosol] + H2O [cytosol] + Mn2+ [periplasm] => ADP [cytosol] + H+ [cytosol] + Mn2+ [cytosol] + Phosphate [cytosol]
   Genes: WP_067954971.1 and WP_067954973.1 and WP_067954976.1 and WP_067954978.1

42. Nickle (Ni+2) ABC transporter (periplasm), EC 3.6.3.24
   ATP [cytosol] + H2O [cytosol] + Nickel [cytosol] => ADP [cytosol] + H+ [cytosol] + Phosphate [cytosol] + Nickel [periplasm]
   Genes: WP_067960799.1

43. Nickel (+2) transport in via permease (no H+)
   Nickel [periplasm] => Nickel [cytosol]
   Genes: WP_067959398.1

44. Nickle (Ni+2) transport out via proton antiport (periplasm)
   Nickel [cytosol] + H+ [periplasm] => H+ [cytosol] + Nickel [periplasm]
   Genes: WP_067959212.1 or WP_067963946.1

Subsystem: Inorganic Ion Transport and Metabolism